Organism: Komagataeibacter europaeus. Proteins placed by automatic annotation (unreviewed entries).

Sub-pathway: L-isoleucine from 2-oxobutanoate
Step 1 of 4: acetolactate synthase (EC 2.2.1.6). Genes: ilvI (KOEU_10100, A0A0M0EKE3), ilvH (KOEU_10110, A0A0M0ELA2)
  2 pyruvate + H(+) = (2S)-2-acetolactate + CO2 [RHEA:25249]
Step 2 of 4: ketol-acid reductoisomerase (NADP(+)) (EC 1.1.1.86); ketol-acid reductoisomerase [NAD(P)(+)] (EC 1.1.1.383). Genes: ilvC (KOEU_10120, A0A0M0EKD6)
  (2R)-2,3-dihydroxy-3-methylbutanoate + NADP(+) = (2S)-2-acetolactate + NADPH + H(+) [RHEA:22068]
  (2R,3R)-2,3-dihydroxy-3-methylpentanoate + NADP(+) = (S)-2-ethyl-2-hydroxy-3-oxobutanoate + NADPH + H(+) [RHEA:13493]
Step 3 of 4: dihydroxy-acid dehydratase (EC 4.2.1.9). Genes: ilvD (KOEU_32300, A0A0M0EDB3)
  (2R,3R)-2,3-dihydroxy-3-methylpentanoate = (S)-3-methyl-2-oxopentanoate + H2O [RHEA:27694]
  (2R)-2,3-dihydroxy-3-methylbutanoate = 3-methyl-2-oxobutanoate + H2O [RHEA:24809]
Step 4 of 4: branched-chain-amino-acid transaminase (EC 2.6.1.42). Genes: ilvE (KOEU_07390, A0A0M0EJP1)
  L-isoleucine + 2-oxoglutarate = (S)-3-methyl-2-oxopentanoate + L-glutamate [RHEA:24801]
  L-valine + 2-oxoglutarate = 3-methyl-2-oxobutanoate + L-glutamate [RHEA:24813]
  L-leucine + 2-oxoglutarate = 4-methyl-2-oxopentanoate + L-glutamate [RHEA:18321]

Pathway: L-isoleucine biosynthesis (amino-acid biosynthesis) in Komagataeibacter europaeus.
